# KSR2
Organism: Homo sapiens
Evidence: text mining, prediction, high-throughput screens or automatic expansion of pathway diagrams; not curated as such by hand
Identifier: Q6VAB6
Protein name: Kinase suppressor of Ras 2

Text-mined or predicted regulation:
1. Transcription factors without a cited paper, each regulates transcription of KSR2: AHR, ARNT, ASCL1, BHLHE22, CLOCK, HIF1A, NCOA3, NME2, PDX1, RELB, SETDB1, SOX11, ZBTB33 [ReMap, DoRothEA confidence D]; CEBPA, CTCF, E2F1, EGR1, ESR1, ETS1, FOS, FOXA1, GATA2, GATA3, HNF4A, RUNX1, SOX2, STAT1, TFAP2C, TP53 [PAZAR, DoRothEA confidence D]